Organism: Chenopodium quinoa
Source: MapMan bin assignment (PLAZA 5.0)

Superoxide dismutase activities (14):
AUR62005041, AUR62010480, AUR62010552, AUR62014976, AUR62024917, AUR62030413, LOC110683419, LOC110688303, LOC110702546, LOC110704472, LOC110704790, LOC110707510, LOC110730872, LOC110737002

Catalase (4):
LOC110719788, LOC110699018, LOC110719789, AUR62036848

Glutathione peroxidase (16):
- LOC110713461 (probable glutathione peroxidase 5)
- AUR62035236
- AUR62010667
- LOC110702445 (probable phospholipid hydroperoxide glutathione peroxidase)
- LOC110689282 (probable glutathione peroxidase 2)
- LOC110717708 (probable glutathione peroxidase 2)
- AUR62007787
- AUR62010584
- LOC110694668 (probable phospholipid hydroperoxide glutathione peroxidase)
- LOC110702444 (probable phospholipid hydroperoxide glutathione peroxidase)
- AUR62032425
- AUR62005465
- LOC110694961 (probable glutathione peroxidase 5)
- AUR62010585
- LOC110713462 (probable glutathione peroxidase 5)
- AUR62024797

MapMan bin: Redox homeostasis > enzymatic reactive oxygen scavenging
Identifier: 10.2
Parent bin: Redox homeostasis
Child terms with annotated genes: Redox homeostasis > enzymatic reactive oxygen scavenging > superoxide dismutase activities (14); Redox homeostasis > enzymatic reactive oxygen scavenging > catalase (4); Redox homeostasis > enzymatic reactive oxygen scavenging > glutathione peroxidase (16)
